[NiFe] hydrogenase maturation in Eggerthella guodeyinii

Class: Protein modification. Proteins placed by automatic annotation (unreviewed entries).

Member. Genes: hypF (GJG86_05140, A0A6N7RKM6)
  C-terminal L-cysteinyl-[HypE protein] + carbamoyl phosphate + ATP + H2O = C-terminal S-carboxamide-L-cysteinyl-[HypE protein] + AMP + phosphate + diphosphate + H(+) [RHEA:55636]
